Pathway: Sulfur metabolism - Dokdonia sp. 4H-3-7-5
KEGG pathway kdi00920
Organism: Dokdonia sp. 4H-3-7-5 (Prokaryotes > Bacteria > Bacteroidota > Dokdonia)
Derived from the reference map by orthology, which does not show that the pathway is active here.
Class: Metabolism > Energy metabolism

[Reactions]
* Sulfate <=> Adenylyl sulfate. ATP + Sulfate <=> Diphosphate + Adenylyl sulfate (R00529, EC 2.7.7.4). Catalysed by sulfate adenylyltransferase subunit 1: Krodi_0743; sulfate adenylyltransferase subunit 2: Krodi_0744.
* 3'-Phosphoadenylyl sulfate => Sulfite. Thioredoxin + 3'-Phosphoadenylyl sulfate <=> Thioredoxin disulfide + Sulfite + Adenosine 3',5'-bisphosphate (R02021, EC 1.8.4.8). Catalysed by phosphoadenosine phosphosulfate reductase: Krodi_0745.
* Sulfite <=> Hydrogen sulfide. Hydrogen sulfide + 3 NADP+ + 3 H2O <=> Sulfite + 3 NADPH + 3 H+ (R00858, EC 1.8.1.2). Catalysed by sulfite reductase (NADPH) flavoprotein alpha-component: Krodi_1900.
* L-Serine => O-Acetyl-L-serine. L-Serine + Acetyl-CoA <=> O-Acetyl-L-serine + CoA (R00586, EC 2.3.1.30). Catalysed by serine O-acetyltransferase: Krodi_1721, Krodi_2072.
* Thiosulfate => Tetrathionate. 2 Thiosulfate + Decylubiquinone <=> Tetrathionate + Decylubiquinol (R07177, EC 1.8.5.2). Catalysed by thiosulfate dehydrogenase (quinone) large subunit: Krodi_1024.
* 3'-Phosphoadenylyl sulfate => Adenylyl sulfate. 3'-Phosphoadenylyl sulfate + H2O <=> Adenylyl sulfate + Orthophosphate (R00508, EC 3.1.3.7). Catalysed by 3'(2'), 5'-bisphosphate nucleotidase: Krodi_2785; bifunctional oligoribonuclease and PAP phosphatase NrnA: Krodi_2103.
* O-Succinyl-L-homoserine + Hydrogen sulfide => Succinate + L-Homocysteine. O-Succinyl-L-homoserine + Hydrogen sulfide <=> L-Homocysteine + Succinate (R01288, EC 2.5.1.-). Catalysed by O-succinylhomoserine sulfhydrylase: Krodi_0751.
* Hydrogen sulfide => Polysulfide. n Hydrogen sulfide + n Quinone <=> Polysulfide + n Hydroquinone (R10152, EC 1.8.5.4). Catalysed by sulfide:quinone oxidoreductase: Krodi_1722.
* Thiosulfate => Sulfite. Thiosulfate + Cyanide ion <=> Sulfite + Thiocyanate (R01931, EC 2.8.1.1). Catalysed by thiosulfate/3-mercaptopyruvate sulfurtransferase: Krodi_0677.
